Pathway: Riboflavin metabolism - Staphylococcus sp. AntiMn-1
KEGG pathway stap00740
Organism: Staphylococcus sp. AntiMn-1 (Prokaryotes > Bacteria > Bacilli > Staphylococcus)
Genes are placed on KEGG's reference pathway by orthology. The organism may not use every step.
Only part of this genome's gene assignments is listed here.
Class: Metabolism > Metabolism of cofactors and vitamins

Riboflavin biosynthesis, plants and bacteria, GTP => riboflavin/FMN/FAD (module M00125, complete in this genome)
1. GTP => 2,5-Diamino-6-(5-phospho-D-ribosylamino)pyrimidin-4(3H)-one. GTP + 4 H2O <=> Formate + 2,5-Diamino-6-(5-phospho-D-ribosylamino)pyrimidin-4(3H)-one + 2 Orthophosphate (R00425, EC 3.5.4.25). Catalysed by 3,4-dihydroxy 2-butanone 4-phosphate synthase / GTP cyclohydrolase II: AOB58_179.
2. 2,5-Diamino-6-(5-phospho-D-ribosylamino)pyrimidin-4(3H)-one => 5-Amino-6-(5'-phosphoribosylamino)uracil. 2,5-Diamino-6-(5-phospho-D-ribosylamino)pyrimidin-4(3H)-one + H2O <=> 5-Amino-6-(5'-phosphoribosylamino)uracil + Ammonia (R03459, EC 3.5.4.26). Catalysed by diaminohydroxyphosphoribosylaminopyrimidine deaminase / 5-amino-6-(5-phosphoribosylamino)uracil reductase: AOB58_177.
3. 5-Amino-6-(5'-phosphoribosylamino)uracil => 5-Amino-6-(5'-phospho-D-ribitylamino)uracil. 5-Amino-6-(5'-phospho-D-ribitylamino)uracil + NADP+ <=> 5-Amino-6-(5'-phosphoribosylamino)uracil + NADPH + H+ (R03458, EC 1.1.1.193). Catalysed by diaminohydroxyphosphoribosylaminopyrimidine deaminase / 5-amino-6-(5-phosphoribosylamino)uracil reductase: AOB58_177.
4. 5-Amino-6-(5'-phospho-D-ribitylamino)uracil => 5-Amino-6-(1-D-ribitylamino)uracil. 5-Amino-6-(5'-phospho-D-ribitylamino)uracil + H2O <=> 5-Amino-6-(1-D-ribitylamino)uracil + Orthophosphate (R07280, EC 3.1.3.104). Catalysed by 5-amino-6-(5-phospho-D-ribitylamino)uracil phosphatase: AOB58_1016.
5. New starting compound: D-Ribulose 5-phosphate => L-3,4-Dihydroxybutan-2-one 4-phosphate. D-Ribulose 5-phosphate <=> L-3,4-Dihydroxybutan-2-one 4-phosphate + Formate (R07281, EC 4.1.99.12). Catalysed by 3,4-dihydroxy 2-butanone 4-phosphate synthase / GTP cyclohydrolase II: AOB58_179.
6. 5-Amino-6-(1-D-ribitylamino)uracil + L-3,4-Dihydroxybutan-2-one 4-phosphate => 6,7-Dimethyl-8-(D-ribityl)lumazine. 5-Amino-6-(1-D-ribitylamino)uracil + L-3,4-Dihydroxybutan-2-one 4-phosphate <=> 6,7-Dimethyl-8-(D-ribityl)lumazine + 2 H2O + Orthophosphate (R04457, EC 2.5.1.78). Catalysed by 6,7-dimethyl-8-ribityllumazine synthase: AOB58_180.
7. 6,7-Dimethyl-8-(D-ribityl)lumazine => Riboflavin. 2 6,7-Dimethyl-8-(D-ribityl)lumazine <=> Riboflavin + 5-Amino-6-(1-D-ribitylamino)uracil (R00066, EC 2.5.1.9). Catalysed by riboflavin synthase: AOB58_178.
8. Riboflavin => FMN. ATP + Riboflavin <=> ADP + FMN (R00549, EC 2.7.1.26). Catalysed by riboflavin kinase / FMN adenylyltransferase: AOB58_671.
9. FMN => FAD. ATP + FMN <=> Diphosphate + FAD (R00161, EC 2.7.7.2). Catalysed by riboflavin kinase / FMN adenylyltransferase: AOB58_671.

Further reactions
* Dimethylallyl diphosphate => Dimethylallyl phosphate. Dimethylallyl diphosphate + H2O <=> Dimethylallyl phosphate + Orthophosphate (R12896, EC 3.6.1.-). Catalysed by ADP-ribose diphosphatase: AOB58_440.
* Prenol => Dimethylallyl phosphate. Prenol + ATP <=> Dimethylallyl phosphate + ADP (R12897, EC 2.7.1.-). Catalysed by hydroxyethylthiazole kinase: AOB58_2654.

Modules complete in this genome
* Riboflavin biosynthesis, plants and bacteria, GTP => riboflavin/FMN/FAD (M00125)
